L-proline biosynthesis in Methylomusa anaerophila

Class: Amino-acid biosynthesis. Proteins placed by automatic annotation (unreviewed entries).

Sub-pathway: L-glutamate 5-semialdehyde from L-glutamate
Step 1 of 2: glutamate 5-kinase (EC 2.7.2.11). Genes: proB (MAMMFC1_00372, A0A348AF90)
  L-glutamate + ATP = L-glutamyl 5-phosphate + ADP [RHEA:14877]
Step 2 of 2: glutamate-5-semialdehyde dehydrogenase (EC 1.2.1.41). Genes: proA_1 (MAMMFC1_00371, A0A348AF89)
  L-glutamate 5-semialdehyde + phosphate + NADP(+) = L-glutamyl 5-phosphate + NADPH + H(+) [RHEA:19541]

Sub-pathway: L-proline from L-glutamate 5-semialdehyde
Step 1 of 1: pyrroline-5-carboxylate reductase (EC 1.5.1.2). Genes: proC (MAMMFC1_03715, A0A348APK8)
  L-proline + NADP(+) = (S)-1-pyrroline-5-carboxylate + NADPH + 2 H(+) [RHEA:14109]
  L-proline + NAD(+) = (S)-1-pyrroline-5-carboxylate + NADH + 2 H(+) [RHEA:14105]
